A KEGG organism pathway
Organism: Maribacter hydrothermalis (Prokaryotes > Bacteria > Bacteroidota > Maribacter)
Projected from a reference pathway through KEGG orthologs, so not all of it need apply to this organism.

[Genes]
  BTR34_06495: transporter [K12340]
  BTR34_11200: transporter [K12340]
  BTR34_17465: hypothetical protein [K12340]
  BTR34_09475: transporter [K12340]
  BTR34_05675: transporter [K12340]
  BTR34_02350: transporter [K12340]
  BTR34_12545: protein translocase subunit SecDF [K12257]
  BTR34_03330: preprotein translocase subunit SecE [K03073]
  BTR34_05780: preprotein translocase subunit SecG [K03075]
  BTR34_11775: preprotein translocase subunit SecY [K03076]
  BTR34_13260: preprotein translocase subunit YajC [K03210]
  BTR34_02940: membrane protein insertase YidC [K03217]
  secA (BTR34_13720): preprotein translocase subunit SecA [K03070; EC 7.4.2.8]
  BTR34_03065: signal recognition particle-docking protein FtsY [K03110]
  BTR34_11880: signal recognition particle protein [K03106; EC 3.6.5.4]
  BTR34_03775: sec-independent translocation protein MttA [K03116]
  BTR34_08410: Sec-independent protein translocase TatA [K03116]
  BTR34_13800: twin arginine-targeting protein translocase TatC [K03118]

Name of this pathway: Bacterial secretion system - Maribacter hydrothermalis
KEGG pathway mart03070
Class: Environmental Information Processing > Membrane transport
